Sulfur relay system - Mycetocola spongiae
KEGG pathway mspo04122
Organism: Mycetocola spongiae (Prokaryotes > Bacteria > Actinomycetota > Mycetocola)
Projected from a reference pathway through KEGG orthologs, so not all of it need apply to this organism.
Class: Genetic Information Processing > Folding, sorting and degradation

## Interactions and regulation (reference wiring, genes placed by orthology)
KXZ72_00450 [iscS]/KXZ72_13885 [iscS] activates KXZ72_02240 [TST]/KXZ72_13375 [TST].

## Genes
KXZ72_00450: cysteine desulfurase [K04487; EC 2.8.1.7]
KXZ72_13885: cysteine desulfurase [K04487; EC 2.8.1.7]
KXZ72_02240: sulfurtransferase [K01011; EC 2.8.1.1, 2.8.1.2]
KXZ72_13375: hypothetical protein [K01011; EC 2.8.1.1, 2.8.1.2]
mnmA (KXZ72_00455): tRNA 2-thiouridine(34) synthase MnmA [K00566; EC 2.8.1.13]
